D-Amino acid metabolism - Rhizobium rhododendri
KEGG pathway rrho00470
Organism: Rhizobium rhododendri (Prokaryotes > Bacteria > Alphaproteobacteria > Rhizobium)
Derived from the reference map by orthology, which does not show that the pathway is active here.
Class: Metabolism > Metabolism of other amino acids

## Hydroxyproline degradation, trans-4-hydroxy-L-proline => 2-oxoglutarate (module M00948, partly present)
1) Hydroxyproline <=> cis-4-Hydroxy-D-proline. Reaction R03296. No gene is listed for this step.
2) cis-4-Hydroxy-D-proline => 1-Pyrroline-4-hydroxy-2-carboxylate. cis-4-Hydroxy-D-proline + Acceptor <=> 1-Pyrroline-4-hydroxy-2-carboxylate + Reduced acceptor (R11428, EC 1.5.99.-). Catalysed by D-hydroxyproline dehydrogenase subunit gamma: PR018_20895.
3) 1-Pyrroline-4-hydroxy-2-carboxylate => 2,5-Dioxopentanoate. 1-Pyrroline-4-hydroxy-2-carboxylate + H2O <=> 2,5-Dioxopentanoate + Ammonia (R02280, EC 3.5.4.22). Catalysed by 1-pyrroline-4-hydroxy-2-carboxylate deaminase: PR018_18320.
4) 2,5-Dioxopentanoate => 2-Oxoglutarate. 2,5-Dioxopentanoate + NADP+ + H2O <=> 2-Oxoglutarate + NADPH + H+ (R00264, EC 1.2.1.26). Catalysed by 2,5-dioxopentanoate dehydrogenase: PR018_12940.

## Further reactions
- D-Ornithine <=> 5-Amino-2-oxopentanoic acid. D-Ornithine + 2-Oxo acid <=> 5-Amino-2-oxopentanoic acid + D-Amino acid (R02459, EC 2.6.1.21). Catalysed by D-alanine transaminase: PR018_18365.
- D-Arginine <=> 5-Guanidino-2-oxopentanoate. D-Arginine + 2-Oxo acid <=> 5-Guanidino-2-oxopentanoate + D-Amino acid (R02924, EC 2.6.1.21). Catalysed by D-alanine transaminase: PR018_18365.
- L-Alanine <=> D-Alanine (R00401, EC 5.1.1.1). Catalysed by alanine racemase: alr (PR018_04025).
- D-Alanine <=> Pyruvate. D-Alanine + 2-Oxoglutarate <=> Pyruvate + D-Glutamate (R01148, EC 2.6.1.21). Catalysed by D-alanine transaminase: PR018_18365.
- D-Alanine => D-Alanyl-D-alanine. ATP + 2 D-Alanine <=> ADP + Orthophosphate + D-Alanyl-D-alanine (R01150, EC 6.3.2.4). Catalysed by D-alanine-D-alanine ligase: PR018_03030, PR018_09040.
- D-Alanine <=> Pyruvate. D-Amino acid + Pyruvate <=> 2-Oxo acid + D-Alanine (R01344, EC 2.6.1.21). Catalysed by D-alanine transaminase: PR018_18365.
- L-Aspartate <=> D-Aspartate (R00491, EC 5.1.1.13). Catalysed by aspartate racemase: PR018_08720.
- D-Glutamine => D-Glutamate. D-Glutamine + H2O <=> D-Glutamate + Ammonia (R01579, EC 3.5.1.2). Catalysed by glutaminase: PR018_07395; phosphoribosylformylglycinamidine synthase subunit PurQ / glutaminase: purQ (PR018_07325).
- D-Glutamate => UDP-N-acetylmuramoyl-L-alanyl-D-glutamate. ATP + UDP-N-acetylmuramoyl-L-alanine + D-Glutamate <=> ADP + Orthophosphate + UDP-N-acetylmuramoyl-L-alanyl-D-glutamate (R02783, EC 6.3.2.9). Catalysed by UDP-N-acetylmuramoylalanine--D-glutamate ligase: murD (PR018_09070).
- N-Acetyl-D-glutamate <=> N-Acetyl-L-glutamate (R13097, EC 5.1.1.25). Catalysed by L-Ala-D/L-Glu epimerase / N-acetyl-D-glutamate racemase: PR018_07625.
- L-Glutamate <=> D-Glutamate (R00260, EC 5.1.1.3). Catalysed by glutamate racemase: murI (PR018_07415).
- D-Serine <=> Pyruvate. D-Serine <=> Pyruvate + Ammonia (R00221, EC 4.3.1.18). Catalysed by D-serine dehydratase: PR018_26360.
- D-Phenylalanine <=> Phenylpyruvate. D-Phenylalanine + 2-Oxoglutarate <=> Phenylpyruvate + D-Glutamate (R01582, EC 2.6.1.21). Catalysed by D-alanine transaminase: PR018_18365.
- LL-2,6-Diaminoheptanedioate <=> meso-2,6-Diaminoheptanedioate (R02735, EC 5.1.1.7). Catalysed by diaminopimelate epimerase: dapF (PR018_14675).
- meso-2,6-Diaminoheptanedioate => L-Lysine. meso-2,6-Diaminoheptanedioate <=> L-Lysine + CO2 (R00451, EC 4.1.1.20). Catalysed by diaminopimelate decarboxylase: lysA (PR018_13945).
- D-Lysine => 6-Amino-2-oxohexanoate. D-Lysine + 2-Oxo acid <=> 6-Amino-2-oxohexanoate + D-Amino acid (R02851, EC 2.6.1.21). Catalysed by D-alanine transaminase: PR018_18365.

## Compounds on the reference map, across all species
Pyruvate; L-Glutamate; 2-Oxoglutarate; Oxaloacetate; Glycine; L-Alanine; L-Lysine; L-Aspartate; L-Arginine; L-Glutamine; L-Serine; L-Methionine; L-Ornithine; L-Phenylalanine; Acetaldehyde; L-Cysteine; D-Alanine; Putrescine; L-Histidine; L-Proline; Phenylpyruvate; L-Threonine; D-Glutamate; D-Aspartate; 5-Aminopentanoate; 2,5-Dioxopentanoate; D-Ornithine; N-Acetyl-L-glutamate; LL-2,6-Diaminoheptanedioate; meso-2,6-Diaminoheptanedioate; UDP-N-acetylmuramoyl-L-alanyl-D-glutamate; D-Lysine; D-Serine; D-Proline; D-Arginine; D-Cysteine; D-Glutamine; D-Threonine; D-Methionine; D-Alanyl-D-alanine; 5-Amino-2-oxopentanoic acid; Hydroxyproline; 4-Methylthio-2-oxobutanoic acid; Bacitracin; Cadaverine; D-Lombricine; 5-Oxo-D-proline; D-Phenylalanine; N-Phospho-D-lombricine; 6-Amino-2-oxohexanoate; 2-Amino-4-oxopentanoic acid; cis-4-Hydroxy-D-proline; 1-Pyrroline-2-carboxylate; 5-Guanidino-2-oxopentanoate; 5-D-Glutamyl-D-glutamyl-peptide; (2R,4S)-2,4-Diaminopentanoate; O-D-Alanyl-poly(ribitol phosphate); 1-Pyrroline-4-hydroxy-2-carboxylate; D-Alanyl-alanyl-poly(glycerolphosphate); (2R,5S)-2,5-Diaminohexanoate; N-Acetyl-D-phenylalanine; 2-Amino-5-oxohexanoate; Linatine; 2-Oxo-4-hydroxy-5-aminovalerate; Pyrrole-2-carboxylate; D-Histidine; Staphylopine; (2S)-2-Amino-4-{[(1R)-1-carboxy-2-(1H-imidazol-4-yl)ethyl]amino}butanoate; N-Acetyl-D-glutamate

## Related pathways
- Glycolysis / Gluconeogenesis; Citrate cycle (TCA cycle); Alanine, aspartate and glutamate metabolism; Glycine, serine and threonine metabolism; Cysteine and methionine metabolism; Lysine biosynthesis; Lysine degradation; Arginine and proline metabolism; Histidine metabolism; Phenylalanine metabolism; Peptidoglycan biosynthesis; Pyruvate metabolism
